Glutathione metabolism in Agrobacterium tumefaciens F2
Subsystem of AGORA2 Agrobacterium tumefaciens F2, a genome-scale metabolic model of Agrobacterium tumefaciens F2, version 2.01. It holds 8 reactions and 12 genes.

- L-cysteinylglycine + H2O => L-cysteine + Glycine in the cytosol. Alanyl Aminopeptidase (Cys-Gly) (EC 3.4.11.1, 3.4.11.2, 3.4.11.23, 3.4.13.-, 3.4.13.18), encoded by (g.23531.CDS.1265 or g.23531.CDS.2642) or g.23531.CDS.2346 or g.23531.CDS.3773 or g.23531.CDS.2062 or g.23531.CDS.4462 or g.23531.CDS.787 or g.23531.CDS.4462. Rhea 28786; KEGG R00899; MetaNetX MNXR95828.
- ATP + L-cysteine + L-glutamate => ADP + gamma-L-Glutamyl-L-cysteine + H+ + phosphate in the cytosol. Gamma-Glutamylcysteine Synthetase (EC 6.3.2.2), encoded by g.23531.CDS.1650. Rhea 13288; KEGG R00894; MetaNetX MNXR100074.
- ATP + gamma-L-Glutamyl-L-cysteine + Glycine => ADP + Reduced glutathione + H+ + phosphate in the cytosol. Glutathione Synthetase (EC 6.3.2.3), encoded by g.23531.CDS.1874. Rhea 13560; KEGG R00497; MetaNetX MNXR100450.
- 2 Reduced glutathione + NADP+ <=> Oxidized glutathione + H+ + NADPH in the cytosol. glutathione disulfide reductase (EC 1.8.1.7), encoded by g.23531.CDS.2024. MetaNetX MNXR2826.
- 5-oxoprolinate + ATP + 2 H2O => ADP + L-glutamate + H+ + phosphate in the cytosol. 5-Oxoproline Amidohydrolase (ATP-Hydrolysing) (Ir) (EC 3.5.2.9), encoded by g.23531.CDS.2549. MetaNetX MNXR33124.
- L-3-Cyanoalanine + L-glutamate + H+ <=> gamma-Glutamyl-beta-cyanoalanine + H2O in the cytosol. (5-Glutamyl)-peptide:amino-acid 5-glutamyltransferase (EC 2.3.2.2), encoded by g.23531.CDS.4651. MetaNetX MNXR74185.
- L-3-Cyanoalanine + L-glutamate + 2 H+ => gamma-Glutamyl-3-aminopropiononitrile + CO2 + H2O in the cytosol. (5-Glutamyl)-peptide:amino-acid 5-glutamyltransferase (EC 2.3.2.2), encoded by g.23531.CDS.4651. MetaNetX MNXR79647.
- L-cysteinylglycine + L-glutamate => Reduced glutathione + H2O in the cytosol. Gamma-glutamyltransferase (EC 2.3.2.2), encoded by g.23531.CDS.4651. MetaNetX MNXR31648.

Genes: g.23531.CDS.4651, g.23531.CDS.1265, g.23531.CDS.2642, g.23531.CDS.2346, g.23531.CDS.3773, g.23531.CDS.2062, g.23531.CDS.4462, g.23531.CDS.787, g.23531.CDS.1650, g.23531.CDS.2024, g.23531.CDS.1874, g.23531.CDS.2549